Organism: Streptomyces parvus. Proteins placed by automatic annotation (unreviewed entries).

Sub-pathway: L-kynurenine from L-tryptophan
Step 1 of 2: tryptophan 2,3-dioxygenase (EC 1.13.11.11). Genes: kynA (FY004_37755, A0A5D4HVD0)
  L-tryptophan + O2 = N-formyl-L-kynurenine [RHEA:24536]

Pathway: L-tryptophan degradation via kynurenine pathway (amino-acid degradation) in Streptomyces parvus.
